# Starch and sucrose metabolism - Mycolicibacterium austroafricanum
KEGG pathway maus00500
Organism: Mycolicibacterium austroafricanum (Prokaryotes > Bacteria > Actinomycetota > Mycolicibacterium)
Projected from a reference pathway through KEGG orthologs, so not all of it need apply to this organism.
Only part of this genome's gene assignments is listed here.
Class: Metabolism > Carbohydrate metabolism

Trehalose biosynthesis, D-glucose-1P => trehalose (module M00565, partly present):
(1) D-Glucose 1-phosphate => ADP-glucose. ATP + D-Glucose 1-phosphate <=> Diphosphate + ADP-glucose (R00948, EC 2.7.7.27). Catalysed by glucose-1-phosphate adenylyltransferase: glgC (JN090_21820).
(2) ADP-glucose => Amylose. Reaction R02421.
(3) Amylose <=> Starch (R02110, EC 2.4.1.18). Catalysed by 1,4-alpha-glucan branching enzyme: glgB (JN090_21005).
(4) Starch => Maltodextrin. Starch + n H2O <=> (n+1) Maltodextrin (R11261, EC 3.2.1.68). Catalysed by isoamylase: glgX (JN090_13060), glgX (JN090_28680).
(5) Maltodextrin <=> 1-alpha-D-[(1->4)-alpha-D-Glucosyl](n-1)-alpha-D-glucopyranoside (R01824, EC 5.4.99.15). Catalysed by (1->4)-alpha-D-glucan 1-alpha-D-glucosylmutase: treY (JN090_13055).
(6) 1-alpha-D-[(1->4)-alpha-D-Glucosyl](n-1)-alpha-D-glucopyranoside => alpha,alpha-Trehalose. 1-alpha-D-[(1->4)-alpha-D-Glucosyl](n-1)-alpha-D-glucopyranoside + H2O <=> alpha,alpha-Trehalose + Maltodextrin (R11256, EC 3.2.1.141). Catalysed by maltooligosyltrehalose trehalohydrolase: treZ (JN090_13050).

Glycogen degradation, glycogen => glucose-6P (module M00855, partly present):
(1) Starch => D-Glucose 1-phosphate. Starch + Orthophosphate <=> Amylose + D-Glucose 1-phosphate (R02111, EC 2.4.1.1). Catalysed by glycogen phosphorylase: glgP (JN090_20995); 4-alpha-glucanotransferase: malQ (JN090_15160).
(2) D-Glucose 1-phosphate <=> D-Glucose 6-phosphate (R08639, EC 5.4.2.2). Catalysed by phosphoglucomutase: JN090_08700.

Further reactions:
- D-Glucose 1-phosphate => CDP-glucose. CTP + D-Glucose 1-phosphate <=> Diphosphate + CDP-glucose (R00956, EC 2.7.7.33). Catalysed by glucose-1-phosphate cytidylyltransferase: rfbF (JN090_18865).
- D-Glucose => D-Glucose 6-phosphate. ATP + D-Glucose <=> ADP + D-Glucose 6-phosphate (R00299, EC 2.7.1.2). Catalysed by glucokinase: JN090_05000.
- D-Glucose 6-phosphate <=> D-Fructose 6-phosphate (R00771, EC 5.3.1.9). Catalysed by glucose-6-phosphate isomerase: pgi (JN090_24155).
- alpha,alpha'-Trehalose 6-phosphate => alpha,alpha-Trehalose. alpha,alpha'-Trehalose 6-phosphate + H2O <=> alpha,alpha-Trehalose + Orthophosphate (R02778, EC 3.1.3.12). Catalysed by trehalose 6-phosphate phosphatase: otsB (JN090_26615).
- D-Glucose 1-phosphate + ADP-glucose => alpha-Maltose 1-phosphate. ADP-glucose + D-Glucose 1-phosphate <=> ADP + alpha-Maltose 1-phosphate (R11530, EC 2.4.1.342). Catalysed by alpha-maltose-1-phosphate synthase: glgA (JN090_21825).
- Maltose => D-Glucose. Maltose + H2O <=> 2 D-Glucose (R00028, EC 3.2.1.20). Catalysed by alpha-glucosidase: JN090_11790.
- Maltose => D-Glucose + Amylose. Amylose + n D-Glucose <=> n Maltose (R05196, EC 2.4.1.25). Catalysed by 4-alpha-glucanotransferase: malQ.
- Sucrose => D-Glucose + D-Fructose. Sucrose + H2O <=> D-Fructose + D-Glucose (R00801, EC 3.2.1.20). Catalysed by alpha-glucosidase: JN090_11790.

Modules complete in this genome:
- Glycogen biosynthesis, glucose-1P => glycogen/starch (M00854)
